EMBL GEMs Erwinia tracheiphila PSU 1: Exchange and demand reactions
Organism: Erwinia tracheiphila PSU 1
277 reactions.

Boundary reactions, extracellular space, both ways: (R)-Propane-1,2-diol; (S)-Propane-1,2-diol; D-Glucose; H2O; 2',3'-Cyclic AMP; 2',3'-Cyclic CMP; 2',3'-Cyclic GMP; 2',3'-Cyclic UMP; Meso-2,6-Diaminoheptanedioate; H+; 2-Phosphoglycolate; 3,4-Dihydroxyphenylacetaldehyde; L-Leucine; 3'-AMP; 3'-cmp; 3'-GMP; 3 Hydroxyphenylacetic acid; 3-Hydroxypropanoate; L-alanine-D-glutamate-meso-2,6-diaminoheptanedioate; 3'-UMP; 4-Hydroxybenzoate; 4-Hydroxyphenylacetaldehyde; L-Alanine; Chloride; L-alanine-D-glutamate-meso-2,6-diaminoheptanedioate-D-alanine; 5-Dehydro-D-gluconate; 5-Methylthio-D-ribose; L-Arabinose; 4-Aminobutanoate; Acetaldehyde; N-Acetyl-D-galactosamine 1-phosphate; N-Acetyl-D-galactosamine; N-Acetyl-D-glucosamine 1-phosphate; N-Acetyl-D-glucosamine; Acetate; Choline; 4-Amino-4-deoxy-L-arabinose modified core oligosaccharide lipid A; Phosphate; O-Acetyl-L-serine; Adenosine; Inosine; Ammonium; Adenine; Agmatine; 2-Oxoglutarate; L-Malate; D-Alanyl-D-alanine; L-Asparagine; L-Cysteine; D-Alanine; L-Glutamine; Glycine; L-Serine; L-Threonine; L-Arginine; Allantoin; AMP; Cys-Gly; Maltose; N-Acetyl-D-glucosamine(anhydrous)N-Acetylmuramic acid; D Arabinose; Fe3+; Arbutin; L-Lysine; Ornithine; L-Ascorbate; L-Aspartate; L-Phenylalanine; Arsenite; Arsenate; Potassium; L-Proline; Beta-Alanine; Cellobiose; Methanol; Alpha Methyl D glucoside; Beta Methylglucoside; Butanesulfonate; Butyrate (n-C4:0); Calcium; N,N'-diacetylchitobiose; Citrate; Magnesium; Mn2+; Co2+; Zinc; Succinate; Formate; Cold adapted KDO(2)-lipid (A); CMP; CO2; Core oligosaccharide lipid A; L-Carnitine; Cu2+; Cu+; Hydrogen cyanide; O2; D-Cysteine; L-Glutamate; Cytidine; Deoxyadenosine; Deoxyinosine; DAMP; Decanoate (n-C10:0); DCMP; Deoxycytidine; Dodecanoate (n-C12:0); 2-Dehydro-3-deoxy-D-gluconate; DGMP; Deoxyguanosine; 2-3-dihydroxybenzoylserine trimer-Fe-III; DIMP; D-Lactate; Dimethyl sulfide; Dimethyl sulfoxide; Dopamine; D-Serine; DTMP; DUMP; Deoxyuridine; (enterobacterial common antigen)x4 core oligosaccharide lipid A; Phosphoethanolamine KDO(2)-lipid (A); D-Galacturonate; Hexadecanoate (n-C16:0); Hexadecenoate (n-C16:1); Octadecanoate (n-C18:0); Octadecenoate (n-C18:1); Tetradecanoate (n-C14:0); Ethanolamine; Ethanol; H2; D-Fructose 6-phosphate; Formaldehyde; Fe2+; Enterochelin; Ferroxamine; Ferroxamine minus Fe(3); D-Fructose; D-Fructuronate; L-Fucose; Fumarate; D-Glucose 1-phosphate; Sn-Glycero-3-phosphocholine; Sn-Glycero-3-phosphoethanolamine; Glycerophosphoglycerol; Sn-Glycero-3-phospho-1-inositol; Glycerophosphoserine; D-Glucose 6-phosphate; Alpha-D-Galactose 1-phosphate; D-Galactose.

Boundary reactions, extracellular space, both ways: Beta D-Galactose; D-Galactarate; Galactitol; D-Glucosamine 6-phosphate; D-Glucosamine; GDP; Reduced glutathione; D-Gluconate; D-Glucarate; D-Glucuronate 1-phosphate; D-Glucuronate; Glycerol 3-phosphate; D-Glyceraldehyde; Glycine betaine; Glycerol 2-phosphate; (R)-Glycerate; Glycerol; GMP; Guanosine; Hydrogen peroxide; GTP; Guanine; Hydrogen sulfide; 3-hydroxycinnamic acid; L-Histidine; L-Homoserine; 4-Hydroxyphenylacetate; 3-(3-hydroxy-phenyl)propionate; Hydroquinone; Hypoxanthine; Hexanoate (n-C6:0); Taurine; Isocitrate; L-Idonate; L-Isoleucine; IMP; Indole; Myo-Inositol; Isethionic acid; KDO(2)-lipid IV(A); Lactose; L-alanine-L-glutamate; KDO(2)-lipid (A); Hepta-acylated core oligosaccharide lipid A (E. coli); Hepta-acylated KDO(2)-lipid (A); Lipoate; L-Lactate; L-Lyxose; D-Malate; D-Mannose; 2(alpha-D-Mannosyl)-D-glycerate; Melibiose; L-Methionine; L-Methionine Sulfoxide; L-methionine-R-sulfoxide; S-Methyl-L-methionine; D-Mannitol; Molybdate; Methanesulfonate; Nitrous oxide; Nicotinate; NMN; Nitrite; UMP; N Ribosylnicotinamide C11H15N2O5; Nitrate; Nitric oxide; Uridine; Oxaloacetate; Orotate; Phenylacetaldehyde; (R)-Pantothenate; Propanal; Propionate (n-C3:0); Phenylpropanoate; Phosphonate; L-Prolinylglycine; Putrescine; Pyruvate; Quinate; UDPglucose; Sulfate; L-Tryptophan; L-Tyrosine; L-Valine; Raffinose; Spermidine; Thiocyanate; UDPgalactose; Urea; D-Ribose; L-Rhamnose; Salmochelin-S4-Fe-III; Salmochelin-S4; Shikimate; Sulfite; Sulfur; Sucrose; D-tartrate; L-tartrate; Tetrathionate; Thiamin; Thymidine; Thymine; Trimethylamine; Trimethylamine N-oxide; Toluene; Trehalose; Thiosulfate; Tetradecenoate (n-C14:1); Tyramine; UDP-N-acetyl-D-glucosamine; UDP-N-acetyl-D-galactosamine; UDP-D-glucuronate; Uracil; Xanthine; Xanthosine 5'-phosphate; Xanthosine.

Boundary reactions, cytosol, leaves the system: 2-Octaprenyl-6-hydroxyphenol; 4-Hydroxy-benzyl alcohol; 5'-deoxyribose; Aminoacetaldehyde; Bis-molybdopterin guanine dinucleotide; Heme O; 4-hydroxy-5-methyl-3(2H)-furanone; Lipoate (protein bound); Siroheme.